293424.4 (emmamglass/bacterialvaginosis_interactions): Lysine biosynthesis
Organism: uncultured Gardnerella sp.
4 reactions and 7 genes.
The model file names no subsystems; reactions are grouped by the subsystem or pathway that their identifiers have in BiGG, VMH, KEGG or MetaCyc, so a group may be only a fragment of its pathway.
Gene identifiers with a prefix, such as smur:BWP33_05770, appear to be sequence matches in KEGG and can belong to other species.

1. Udp-N-Acetylmuramoyl-L-Alanyl-D-Glutamate:(L)-Meso-2,6-Diaminoheptanedioate Gamma-Ligase (Adp-Forming) (rxn02011_c), EC 6.3.2.13
   meso-2,6-Diaminopimelate + UDP-N-acetylmuramoyl-L-alanyl-D-glutamate + ATP -> UDP-N-acetylmuramoyl-L-alanyl-D-gamma-glutamyl-meso-2-6-diaminopimelate + ADP + Phosphate + H+  (cytosol)
   Genes: smur:BWP33_05770 or blo:BL1356 or tbw:NCTC13354_00293

2. UDP-N-acetylmuramoyl-L-alanyl-D-glutamyl-meso-2,6-diaminopimeloyl-D-alanyl-D-alanine synthetase (rxn13914_c), EC 6.3.2.10, 6.3.2.15
   Ala-Ala + UDP-N-acetylmuramoyl-L-alanyl-D-gamma-glutamyl-meso-2-6-diaminopimelate + ATP <-> ADP + Phosphate + H+ + UDP-N-acetylmuramoyl-L-alanyl-D-glutamyl-6-carboxy-L-lysyl-D-alanyl- D-alanine  (cytosol)
   Genes: gvh:HMPREF9231_1087 or slac:SKTS_14590

3. N-Succinyl-LL-2,6-diaminoheptanedioate amidohydrolase (rxn01973_c), EC 3.5.1.18
   N-Succinyl-L-2,6-diaminopimelate + H2O <-> LL-2,6-Diaminopimelate + Succinate  (cytosol)
   Genes: sgo:SGO_0459

4. Acetyl-L,L-diaminopimelate aminotransferase (rxn03086_c), EC 2.6.1.-
   N-acetyl-LL-2,6-diaminopimelate + 2-Oxoglutarate <-> L-2-Acetamido-6-oxopimelate + L-Glutamate  (cytosol)
   Genes: tum:CBW65_11470

Genes: gvh:HMPREF9231_1087, slac:SKTS_14590, smur:BWP33_05770, blo:BL1356, tbw:NCTC13354_00293, sgo:SGO_0459, tum:CBW65_11470